A KEGG organism pathway
Organism: Bacillus aerius (Prokaryotes > Bacteria > Bacilli > Bacillus)
The steps and any description are KEGG's general ones. This genome's genes are matched to them by orthology.

## Interactions and regulation (reference wiring, genes placed by orthology)
  moaD binds RE735_12720 [moeB].
  moaD activates RE735_12705 [MOCS2B].
  RE735_06360 [iscS]/RE735_07350 [iscS]/RE735_07525 [iscS] activates RE735_12720 [moeB].
  RE735_06360 [iscS]/RE735_07350 [iscS]/RE735_07525 [iscS] activates thiI.
  thiI binds RE735_13750 [thiF].
  thiS activates RE735_13750 [thiF].

## Genes
  RE735_06360: cysteine desulfurase family protein [K04487; EC 2.8.1.7]
  RE735_07350: IscS subfamily cysteine desulfurase [K04487; EC 2.8.1.7]
  RE735_07525: cysteine desulfurase family protein [K04487; EC 2.8.1.7]
  mnmA (RE735_07530): tRNA 2-thiouridine(34) synthase MnmA [K00566; EC 2.8.1.13]
  RE735_12705: molybdenum cofactor biosynthesis protein MoaE [K03635; EC 2.8.1.12]
  moaA (RE735_02650): GTP 3',8-cyclase MoaA [K03639; EC 4.1.99.22]
  moaD (RE735_12700): molybdopterin converting factor subunit 1 [K03636]
  RE735_12720: MoeB/ThiF family adenylyltransferase [K21029; EC 2.7.7.80]
  moaC (RE735_16330): cyclic pyranopterin monophosphate synthase MoaC [K03637; EC 4.6.1.17]
  RE735_06495: molybdenum cofactor biosynthesis protein B [K03638; EC 2.7.7.75]
  thiI (RE735_06365): tRNA uracil 4-sulfurtransferase ThiI [K03151; EC 2.8.1.4]
  thiS (RE735_13760): sulfur carrier protein ThiS [K03154]
  RE735_13750: thiazole biosynthesis adenylyltransferase ThiF [K03148; EC 2.7.7.73]

The pathway described above: Sulfur relay system - Bacillus aerius
KEGG pathway baei04122
Class: Genetic Information Processing > Folding, sorting and degradation

Ubiquitin and ubiquitin-like proteins (Ubls) are signalling messengers that control many cellular functions, such as cell proliferation, apoptosis, and DNA repair. It is suggested that Ub-protein modification evolved from prokaryotic sulfurtransfer systems. Molybdenum cofactor (Moco) and thiamin are sulfur-containing cofactors whose biosynthesis includes a key sulfur transfer step that uses unique sulfur carrier proteins, MoaD and ThiS. Ubiquitin, MoaD, and ThiS are all structurally related proteins whose C-termini are activated through adenylation by homologous E1-like enzymes. s2T biosynthesis may share similar chemistry with Moco and thiamin synthesis. In Saccharomyces cerevisiae, Urm1 and Uba4 function as part of a ubl protein conjugation system, though they have sequence homology to bacterial sulfur-transfer enzymes and the ability to function in sulfur transfer.
